A KEGG organism pathway
Organism: Olea europaea var. sylvestris (wild olive) (Eukaryotes > Plants > Eudicots > Olive family)
Projected from a reference pathway through KEGG orthologs, so not all of it need apply to this organism.

## Reaction sequence 1
(1) alpha-D-Glucose => alpha-D-Glucose 6-phosphate. ATP + alpha-D-Glucose <=> ADP + alpha-D-Glucose 6-phosphate (R01786, EC 2.7.1.1). Catalysed by hexokinase: 111392003, 111391695, 111411893, 111401279, 111376020, 111366501, 111408546, 111407843, 111399420.
(2) alpha-D-Glucose 6-phosphate <=> D-Fructose 6-phosphate (R13199, EC 5.3.1.9). Catalysed by glucose-6-phosphate isomerase: 111408935, 111389042, 111394542.
(3) D-Fructose 6-phosphate => D-Fructose 1,6-bisphosphate. ATP + D-Fructose 6-phosphate <=> ADP + D-Fructose 1,6-bisphosphate (R00756, EC 2.7.1.11). Catalysed by 6-phosphofructokinase 1: 111391144, 111390505, 111411240, 111405548, 111368653, 111401166.
(4) D-Fructose 1,6-bisphosphate <=> Glycerone phosphate + D-Glyceraldehyde 3-phosphate (R01068, EC 4.1.2.13). Catalysed by fructose-bisphosphate aldolase, class I: 111378620, 111383018, 111410094, 111369437, 111412098, 111412769, 111369275, 111377341, 111394571.
(5) Glycerone phosphate <=> D-Glyceraldehyde 3-phosphate. D-Glyceraldehyde 3-phosphate <=> Glycerone phosphate (R01015, EC 5.3.1.1). Catalysed by triosephosphate isomerase (TIM): 111412094, 111397483, 111406009, 111394567.
(6) D-Glyceraldehyde 3-phosphate <=> 3-Phospho-D-glyceroyl phosphate. D-Glyceraldehyde 3-phosphate + Orthophosphate + NAD+ <=> 3-Phospho-D-glyceroyl phosphate + NADH + H+ (R01061, EC 1.2.1.12). Catalysed by glyceraldehyde 3-phosphate dehydrogenase (phosphorylating): 111398866, 111387807, 111396283, 111406289, 111395862, 111396129, 111385724, 111385093.
(7) 3-Phospho-D-glyceroyl phosphate <=> 3-Phospho-D-glycerate. ATP + 3-Phospho-D-glycerate <=> ADP + 3-Phospho-D-glyceroyl phosphate (R01512, EC 2.7.2.3). Catalysed by phosphoglycerate kinase: 111381504, 111403114, 111368568, 111384649, 111395866, 111384652.
(8) 3-Phospho-D-glycerate <=> 2-Phospho-D-glycerate. 2-Phospho-D-glycerate <=> 3-Phospho-D-glycerate (R01518, EC 5.4.2.11, 5.4.2.12). Catalysed by 2,3-bisphosphoglycerate-dependent phosphoglycerate mutase: 111408884, 111386032, 111367517, 111391082; 2,3-bisphosphoglycerate-independent phosphoglycerate mutase: 111412289, 111370397, 111384008; 2,3-bisphosphoglycerate-dependent phosphoglycerate mutase: 111410352, 111365852.
(9) 2-Phospho-D-glycerate <=> Phosphoenolpyruvate. 2-Phospho-D-glycerate <=> Phosphoenolpyruvate + H2O (R00658, EC 4.2.1.11). Catalysed by enolase 1/2/3: 111376249, 111412743, 111369448, 111386136, 111405903.
(10) Phosphoenolpyruvate => Pyruvate. ATP + Pyruvate <=> ADP + Phosphoenolpyruvate (R00200, EC 2.7.1.40). Catalysed by pyruvate kinase: 111382616, 111382619, 111378493, 111375183, 111378565, 111388622, 111373217, 111402964, 111369458, 111371820, 111407493, 111399029, 111385070, 111405920, 111405921, 111404116, 111391901, 111393067.

## Reaction sequence 2
(1) Oxaloacetate => Phosphoenolpyruvate. ATP + Oxaloacetate <=> ADP + Phosphoenolpyruvate + CO2 (R00341, EC 4.1.1.49). Catalysed by phosphoenolpyruvate carboxykinase (ATP): 111371698, 111391683.
(2) Phosphoenolpyruvate <=> 2-Phospho-D-glycerate. Reaction R00658 (111376249, 111412743, 111369448, 111386136, 111405903), as in step 9 of reaction sequence 1.
(3) 2-Phospho-D-glycerate <=> 3-Phospho-D-glycerate. Reaction R01518 (111408884, 111386032, 111367517, 111391082, 111412289, 111370397, 111384008, 111410352, 111365852), as in step 8 of reaction sequence 1.
(4) 3-Phospho-D-glycerate <=> 3-Phospho-D-glyceroyl phosphate. Reaction R01512 (111381504, 111403114, 111368568, 111384649, 111395866, 111384652), as in step 7 of reaction sequence 1.
(5) 3-Phospho-D-glyceroyl phosphate <=> D-Glyceraldehyde 3-phosphate. Reaction R01061 (111398866, 111387807, 111396283, 111406289, 111395862, 111396129, 111385724, 111385093), as in step 6 of reaction sequence 1.
(6) D-Glyceraldehyde 3-phosphate <=> Glycerone phosphate. Reaction R01015 (111412094, 111397483, 111406009, 111394567), as in step 5 of reaction sequence 1.
(7) Glycerone phosphate + D-Glyceraldehyde 3-phosphate <=> D-Fructose 1,6-bisphosphate. Reaction R01068 (111378620, 111383018, 111410094, 111369437, 111412098, 111412769, 111369275, 111377341, 111394571), as in step 4 of reaction sequence 1.
(8) D-Fructose 1,6-bisphosphate => D-Fructose 6-phosphate. D-Fructose 1,6-bisphosphate + H2O <=> D-Fructose 6-phosphate + Orthophosphate (R00762, EC 3.1.3.11). Catalysed by fructose-1,6-bisphosphatase I: 111376783, 111404075, 111393268, 111378125, 111378127, 111382940.

## Reaction sequence 3
(1) Pyruvate + Thiamin diphosphate => 2-(alpha-Hydroxyethyl)thiamine diphosphate. Pyruvate + Thiamin diphosphate <=> 2-(alpha-Hydroxyethyl)thiamine diphosphate + CO2 (R00014, EC 1.2.4.1, 4.1.1.1). Catalysed by pyruvate dehydrogenase E1 component subunit alpha: 111377285, 111387935, 111397543, 111409912; pyruvate dehydrogenase E1 component subunit beta: 111370874, 111376292, 111401800, 111368049, 111397099; pyruvate decarboxylase: 111370518, 111392544, 111403255, 111401681.
(2) 2-(alpha-Hydroxyethyl)thiamine diphosphate + Enzyme N6-(lipoyl)lysine <=> [Dihydrolipoyllysine-residue acetyltransferase] S-acetyldihydrolipoyllysine + Thiamin diphosphate (R03270, EC 1.2.4.1). Catalysed by pyruvate dehydrogenase E1 component subunit alpha: 111377285, 111387935, 111397543, 111409912; pyruvate dehydrogenase E1 component subunit beta: 111370874, 111376292, 111401800, 111368049, 111397099.
(3) [Dihydrolipoyllysine-residue acetyltransferase] S-acetyldihydrolipoyllysine <=> Acetyl-CoA + Enzyme N6-(dihydrolipoyl)lysine. Acetyl-CoA + Enzyme N6-(dihydrolipoyl)lysine <=> CoA + [Dihydrolipoyllysine-residue acetyltransferase] S-acetyldihydrolipoyllysine (R02569, EC 2.3.1.12). Catalysed by pyruvate dehydrogenase E2 component (dihydrolipoyllysine-residue acetyltransferase): 111398007, 111381579, 111386415, 111394387, 111367715, 111405964, 111369602.
Alternative to steps 1-3: Pyruvate => Acetyl-CoA. Pyruvate + CoA + NAD+ <=> Acetyl-CoA + CO2 + NADH + H+ (R00209, EC 1.2.1.104). Catalysed by pyruvate dehydrogenase E1 component subunit alpha: 111377285, 111387935, 111397543, 111409912; pyruvate dehydrogenase E1 component subunit beta: 111370874, 111376292, 111401800, 111368049, 111397099; dihydrolipoyl dehydrogenase: 111397370, 111389678, 111376811, 111371034, 111379960, 111409974, 111371329; pyruvate dehydrogenase E2 component (dihydrolipoyllysine-residue acetyltransferase): 111398007, 111381579, 111386415, 111394387, 111367715, 111405964, 111369602.
(4) Enzyme N6-(dihydrolipoyl)lysine <=> Enzyme N6-(lipoyl)lysine. Enzyme N6-(dihydrolipoyl)lysine + NAD+ <=> Enzyme N6-(lipoyl)lysine + NADH + H+ (R07618, EC 1.8.1.4). Catalysed by dihydrolipoyl dehydrogenase: 111397370, 111389678, 111376811, 111371034, 111379960, 111409974, 111371329.

## Further reactions
alpha-D-Glucose <=> beta-D-Glucose (R01602, EC 5.1.3.3). Catalysed by aldose 1-epimerase: 111400875, 111367962, 111405231, 111368034, 111402442.
beta-D-Glucose => beta-D-Glucose 6-phosphate. ATP + beta-D-Glucose <=> ADP + beta-D-Glucose 6-phosphate (R01600, EC 2.7.1.1). Catalysed by hexokinase: 111392003, 111391695, 111411893, 111401279, 111376020, 111366501, 111408546, 111407843, 111399420.
alpha-D-Glucose 6-phosphate <=> beta-D-Glucose 6-phosphate (R02739, EC 5.1.3.15, 5.3.1.9). Catalysed by glucose-6-phosphate 1-epimerase: 111383824, 111390904, 111378054, 111411699, 111401439, 111379617, 111402202; glucose-6-phosphate isomerase: 111408935, 111389042, 111394542.
alpha-D-Glucose 6-phosphate <=> beta-D-Fructose 6-phosphate (R02740, EC 5.3.1.9). Catalysed by glucose-6-phosphate isomerase: 111408935, 111389042, 111394542.
D-Fructose 6-phosphate <=> D-Fructose 1,6-bisphosphate. Diphosphate + D-Fructose 6-phosphate <=> Orthophosphate + D-Fructose 1,6-bisphosphate (R00764, EC 2.7.1.90). Catalysed by diphosphate-dependent phosphofructokinase: 111407176, 111387415, 111373992, 111396744, 111376081, 111389596.
D-Glyceraldehyde 3-phosphate => 3-Phospho-D-glycerate. D-Glyceraldehyde 3-phosphate + NADP+ + H2O <=> 3-Phospho-D-glycerate + NADPH + H+ (R01058, EC 1.2.1.9). Catalysed by glyceraldehyde-3-phosphate dehydrogenase (NADP+): 111403760.
2,3-Bisphospho-D-glycerate => 2-Phospho-D-glycerate. 2,3-Bisphospho-D-glycerate + H2O <=> 2-Phospho-D-glycerate + Orthophosphate (R09532, EC 3.1.3.80). Catalysed by multiple inositol-polyphosphate phosphatase / 2,3-bisphosphoglycerate 3-phosphatase: 111390935.
Pyruvate <=> Phosphoenolpyruvate. ATP + Pyruvate + Orthophosphate <=> AMP + Phosphoenolpyruvate + Diphosphate (R00206, EC 2.7.9.1). Catalysed by pyruvate, orthophosphate dikinase: 111367351.
Acetate => Acetyl-CoA. ATP + Acetate + CoA <=> AMP + Diphosphate + Acetyl-CoA (R00235, EC 6.2.1.1). Catalysed by acetyl-CoA synthetase: 111365394; acetate/butyrate---CoA ligase: 111393404.
2-(alpha-Hydroxyethyl)thiamine diphosphate => Acetaldehyde. Acetaldehyde + Thiamin diphosphate <=> 2-(alpha-Hydroxyethyl)thiamine diphosphate (R00755, EC 4.1.1.1). Catalysed by pyruvate decarboxylase: 111370518, 111392544, 111403255, 111401681.
Acetaldehyde <=> Acetate. Acetaldehyde + NAD+ + H2O <=> Acetate + NADH + H+ (R00710, EC 1.2.1.3). Catalysed by aldehyde dehydrogenase (NAD+): 111401958, 111381845, 111381851, 111398887, 111372266, 111373345, 111373362, 111402050, 111411880, 111392504, 111405286, 111408706; aldehyde dehydrogenase family 7 member A1: 111402278.
(S)-Lactate <=> Pyruvate. (S)-Lactate + NAD+ <=> Pyruvate + NADH + H+ (R00703, EC 1.1.1.27). Catalysed by L-lactate dehydrogenase: 111398438, 111384805.
Ethanol <=> Acetaldehyde. Ethanol + NADP+ <=> Acetaldehyde + NADPH + H+ (R00746, EC 1.1.1.2). Catalysed by alcohol dehydrogenase (NADP+): 111366233, 111365892, 111365893, 111374761, 111403232.
Ethanol <=> Acetaldehyde. Ethanol + NAD+ <=> Acetaldehyde + NADH + H+ (R00754, EC 1.1.1.1). Catalysed by alcohol dehydrogenase: 111371759, 111373593, 111377228; S-(hydroxymethyl)glutathione dehydrogenase / alcohol dehydrogenase: 111405827, 111397554, 111393329, 111399970, 111374857, 111374858; alcohol dehydrogenase class-P: 111402051, 111372580, 111392595.
D-Glucose 1-phosphate <=> alpha-D-Glucose 6-phosphate (R00959, EC 5.4.2.2). Catalysed by phosphoglucomutase: 111403905, 111374602.

This pathway is Glycolysis / Gluconeogenesis - Olea europaea var. sylvestris (wild olive).
KEGG pathway oeu00010
Class: Metabolism > Carbohydrate metabolism

## Modules complete in this genome
Glycolysis, core module involving three-carbon compounds (M00002)
Gluconeogenesis, oxaloacetate => fructose-6P (M00003)
Glycolysis (Embden-Meyerhof pathway), glucose => pyruvate (M00001)
Pyruvate oxidation, pyruvate => acetyl-CoA (M00307)
